# Phenylalanine, tyrosine and tryptophan biosynthesis - Bradyrhizobium quebecense
KEGG pathway bqb00400
Organism: Bradyrhizobium quebecense (Prokaryotes > Bacteria > Alphaproteobacteria > Bradyrhizobium)
Derived from the reference map by orthology, which does not show that the pathway is active here.
Class: Metabolism > Amino acid metabolism

[Shikimate pathway, phosphoenolpyruvate + erythrose-4P => chorismate (module M00022, complete in this genome)]
1) Phosphoenolpyruvate + D-Erythrose 4-phosphate => 2-Dehydro-3-deoxy-D-arabino-heptonate 7-phosphate. Phosphoenolpyruvate + D-Erythrose 4-phosphate + H2O <=> 2-Dehydro-3-deoxy-D-arabino-heptonate 7-phosphate + Orthophosphate (R01826, EC 2.5.1.54). Catalysed by 3-deoxy-7-phosphoheptulonate synthase: J4P68_0035310, J4P68_0038410.
2) 2-Dehydro-3-deoxy-D-arabino-heptonate 7-phosphate => 3-Dehydroquinate. 2-Dehydro-3-deoxy-D-arabino-heptonate 7-phosphate <=> 3-Dehydroquinate + Orthophosphate (R03083, EC 4.2.3.4). Catalysed by 3-dehydroquinate synthase: aroB (J4P68_0021310).
3) 3-Dehydroquinate <=> 3-Dehydroshikimate. 3-Dehydroquinate <=> 3-Dehydroshikimate + H2O (R03084, EC 4.2.1.10). Catalysed by 3-dehydroquinate dehydratase II: aroQ (J4P68_0038025).
4) 3-Dehydroshikimate <=> Shikimate. Shikimate + NADP+ <=> 3-Dehydroshikimate + NADPH + H+ (R02413, EC 1.1.1.25). Catalysed by shikimate dehydrogenase: J4P68_0026835.
5) Shikimate => Shikimate 3-phosphate. ATP + Shikimate <=> ADP + Shikimate 3-phosphate (R02412, EC 2.7.1.71). Catalysed by shikimate kinase: J4P68_0021305.
6) Shikimate 3-phosphate <=> 5-O-(1-Carboxyvinyl)-3-phosphoshikimate. Phosphoenolpyruvate + Shikimate 3-phosphate <=> Orthophosphate + 5-O-(1-Carboxyvinyl)-3-phosphoshikimate (R03460, EC 2.5.1.19). Catalysed by 3-phosphoshikimate 1-carboxyvinyltransferase: aroA (J4P68_0019885).
7) 5-O-(1-Carboxyvinyl)-3-phosphoshikimate => Chorismate. 5-O-(1-Carboxyvinyl)-3-phosphoshikimate <=> Chorismate + Orthophosphate (R01714, EC 4.2.3.5). Catalysed by chorismate synthase: aroC (J4P68_0030150).

[Tryptophan biosynthesis, chorismate => tryptophan (module M00023, complete in this genome)]
1) Chorismate => Anthranilate. Chorismate + Ammonia <=> Anthranilate + Pyruvate + H2O (R00985, EC 4.1.3.27). Catalysed by anthranilate synthase: J4P68_0029145. Alternatively: Chorismate + L-Glutamine <=> Anthranilate + Pyruvate + L-Glutamate (R00986, EC 4.1.3.27). Catalysed by anthranilate synthase: J4P68_0029145.
2) Anthranilate <=> N-(5-Phospho-D-ribosyl)anthranilate. N-(5-Phospho-D-ribosyl)anthranilate + Diphosphate <=> Anthranilate + 5-Phospho-alpha-D-ribose 1-diphosphate (R01073, EC 2.4.2.18). Catalysed by anthranilate phosphoribosyltransferase: trpD (J4P68_0000680), trpD (J4P68_0025400).
3) N-(5-Phospho-D-ribosyl)anthranilate <=> 1-(2-Carboxyphenylamino)-1-deoxy-D-ribulose 5-phosphate (R03509, EC 5.3.1.24). Catalysed by phosphoribosylanthranilate isomerase: J4P68_0019920.
4) 1-(2-Carboxyphenylamino)-1-deoxy-D-ribulose 5-phosphate <=> Indoleglycerol phosphate. 1-(2-Carboxyphenylamino)-1-deoxy-D-ribulose 5-phosphate <=> Indoleglycerol phosphate + CO2 + H2O (R03508, EC 4.1.1.48). Catalysed by indole-3-glycerol phosphate synthase: trpC (J4P68_0000685).
5) Indoleglycerol phosphate <=> L-Tryptophan. L-Serine + Indoleglycerol phosphate <=> L-Tryptophan + D-Glyceraldehyde 3-phosphate + H2O (R02722, EC 4.2.1.20). Catalysed by tryptophan synthase alpha chain: trpA (J4P68_0019930); tryptophan synthase beta chain: trpB (J4P68_0019925).

[Further reactions]
* Prephenate => Phenylpyruvate. Prephenate <=> Phenylpyruvate + H2O + CO2 (R01373, EC 4.2.1.51, 4.2.1.91). Catalysed by cyclohexadienyl dehydratase: J4P68_0039340; prephenate dehydratase: J4P68_0023210.
* Phenylpyruvate <=> L-Phenylalanine. L-Phenylalanine + 2-Oxoglutarate <=> Phenylpyruvate + L-Glutamate (R00694, EC 2.6.1.1, 2.6.1.9). Catalysed by aspartate aminotransferase: J4P68_0014805, J4P68_0026800; histidinol-phosphate aminotransferase: hisC (J4P68_0010445), hisC (J4P68_0014650).
* Prephenate <=> 3-(4-Hydroxyphenyl)pyruvate. Prephenate + NAD+ <=> 3-(4-Hydroxyphenyl)pyruvate + CO2 + NADH + H+ (R01728, EC 1.3.1.12). Catalysed by cyclohexadieny/prephenate dehydrogenase: J4P68_0014655.
* 3-(4-Hydroxyphenyl)pyruvate <=> L-Tyrosine. L-Tyrosine + 2-Oxoglutarate <=> 3-(4-Hydroxyphenyl)pyruvate + L-Glutamate (R00734, EC 2.6.1.1, 2.6.1.9). Catalysed by aspartate aminotransferase: J4P68_0014805, J4P68_0026800; histidinol-phosphate aminotransferase: hisC.
* L-Arogenate => L-Tyrosine. L-Arogenate + NAD+ <=> L-Tyrosine + CO2 + NADH + H+ (R00732, EC 1.3.1.43). Catalysed by cyclohexadieny/prephenate dehydrogenase: J4P68_0014655.
* L-Arogenate => L-Phenylalanine. L-Arogenate <=> L-Phenylalanine + H2O + CO2 (R00691, EC 4.2.1.51, 4.2.1.91). Catalysed by cyclohexadienyl dehydratase: J4P68_0039340; prephenate dehydratase: J4P68_0023210.
* Shikimate <=> 3-Dehydroshikimate. Shikimate + NAD+ <=> 3-Dehydroshikimate + NADH + H+ (R06847, EC 1.1.1.24). Catalysed by quinate/shikimate dehydrogenase (NAD+): J4P68_0020890.
* Indoleglycerol phosphate <=> Indole. Indoleglycerol phosphate <=> Indole + D-Glyceraldehyde 3-phosphate (R02340, EC 4.2.1.20). Catalysed by tryptophan synthase alpha chain: trpA; tryptophan synthase beta chain: trpB.
* Indole => L-Tryptophan. L-Serine + Indole <=> L-Tryptophan + H2O (R00674, EC 4.2.1.20). Catalysed by tryptophan synthase alpha chain: trpA; tryptophan synthase beta chain: trpB.
* Quinate <=> 3-Dehydroquinate. Quinate + NAD+ <=> 3-Dehydroquinate + NADH + H+ (R01872, EC 1.1.1.24). Catalysed by quinate/shikimate dehydrogenase (NAD+): J4P68_0020890.

[Modules complete in this genome]
* Shikimate pathway, phosphoenolpyruvate + erythrose-4P => chorismate (M00022)
* Tryptophan biosynthesis, chorismate => tryptophan (M00023)
